Flrt1
Organism: Rattus norvegicus

Ligands in cell-cell communication lists:
- Unc5a (Netrin receptor UNC5A): listed by ConnectomeDB2025; inferred from the human pair; PMID 26633812
- Unc5b (Netrin receptor UNC5B): listed by ConnectomeDB2025; inferred from the human pair; PMID 26633812
- Unc5c (Netrin receptor UNC5C): listed by ConnectomeDB2025; inferred from the human pair; PMID 26633812
- Unc5d (Netrin receptor UNC5D): listed by ConnectomeDB2025; inferred from the human pair; PMID 26633812